Glycerophospholipid metabolism in Fusobacterium russii ATCC 25533
Subsystem of AGORA2 Fusobacterium russii ATCC 25533, a genome-scale metabolic model of Fusobacterium russii ATCC 25533, version 2.01. It holds 126 reactions and 19 genes.

1. 14-methyl-hexa-decanoyl-ACP[acyl-carrier-protein] transferase, EC 2.3.1.180
   14-methyl-hexa-decanoyl-ACP + CoA ⇌ acyl carrier protein + fa12coa,Anteiso-C17:0 CoA Anteisoheptadecanoyl-CoA  (cytosol)
   Genes: g.31680.CDS.163
   MetaNetX MNXR53361

2. 2-methylbutanoyl-CoA[acyl-carrier-protein] transferase, EC 2.3.1.180
   2-methylbutanoyl-CoA(4-) + acyl carrier protein ⇌ 2-methylbutanoyl-ACP,2-methylbutyryl-ACP + CoA  (cytosol)
   Genes: g.31680.CDS.163
   MetaNetX MNXR53357

3. 12-methyl-tetra-decanoyl-ACP[acyl-carrier-protein] transferase, EC 2.3.1.180
   12-methyl-tetra-decanoyl-ACP + CoA ⇌ acyl carrier protein + fa4coa,Anteiso-C15:0 CoA Anteisopentadecanoyl-CoA  (cytosol)
   Genes: g.31680.CDS.163
   MetaNetX MNXR53360

4. 2-methylpropionyl-CoA[acyl-carrier-protein] transferase, EC 2.3.1.180
   acyl carrier protein + isobutyryl-CoA(4-) ⇌ 2-methylpropionyl-ACP,isobutyryl-ACP + CoA  (cytosol)
   Genes: g.31680.CDS.163
   MetaNetX MNXR53359

5. 14-methyl-pentadecanoyl-ACP[acyl-carrier-protein] transferase, EC 2.3.1.180
   14-methyl-pentadecanoyl-ACP + CoA ⇌ acyl carrier protein + fa6coa,Iso-C16:0 CoA Isohexadecanoyl-CoA  (cytosol)
   Genes: g.31680.CDS.163
   MetaNetX MNXR53365

6. 15-methyl-hexa-decanoyl-ACP[acyl-carrier-protein] transferase, EC 2.3.1.180
   15-methyl-hexa-decanoyl-ACP + CoA ⇌ acyl carrier protein + fa11coa, Iso-C17:0 CoA Isoheptadecanoyl-CoA  (cytosol)
   Genes: g.31680.CDS.163
   MetaNetX MNXR53363

7. 13-methyl-tetra-decanoyl-ACP[acyl-carrier-protein] transferase, EC 2.3.1.180
   13-methyl-tetra-decanoyl-ACP + CoA ⇌ acyl carrier protein + fa3coa,Iso-C15:0 CoA Isopentadecanoyl-CoA  (cytosol)
   Genes: g.31680.CDS.163
   MetaNetX MNXR53362

8. 12-methyl-tridecanoyl-ACP[acyl-carrier-protein] transferase, EC 2.3.1.180
   12-methyl-tridecanoyl-ACP + CoA ⇌ acyl carrier protein + fa1coa,Iso-C14:0 CoA Isotetradecanoyl-CoA  (cytosol)
   Genes: g.31680.CDS.163
   MetaNetX MNXR53364

9. 3-methylbutanoyl-CoA[acyl-carrier-protein] transferase, EC 2.3.1.180
   acyl carrier protein + Isovaleryl-CoA ⇌ 3-methylbutanoyl-ACP,isovaleryl-ACP + CoA  (cytosol)
   Genes: g.31680.CDS.163
   MetaNetX MNXR53358

10. hexadecanoyl-ACP[acyl-carrier-protein] transferase, EC 2.3.1.180
   CoA + Palmitoyl-ACP (n-C16:0ACP) ⇌ acyl carrier protein + Palmitoyl-CoA (n-C16:0CoA)  (cytosol)
   Genes: g.31680.CDS.163
   MetaNetX MNXR78083

11. stearyl-ACP[acyl-carrier-protein] transferase, EC 2.3.1.180
   CoA + Octadecanoyl-ACP (n-C18:0ACP) ⇌ acyl carrier protein + Stearoyl-CoA (n-C18:0CoA)  (cytosol)
   Genes: g.31680.CDS.163
   MetaNetX MNXR53368

12. tetradecanoyl-ACP[acyl-carrier-protein] transferase, EC 2.3.1.180
   CoA + Myristoyl-ACP (n-C14:0ACP) ⇌ acyl carrier protein + Tetradecanoyl-CoA (n-C14:0CoA)  (cytosol)
   Genes: g.31680.CDS.163
   MetaNetX MNXR53366

13. myristoyl-1-acylglycerol-3-phosphate O-acyltransferase, EC 2.3.1.51
   1-tetradecanoyl-sn-glycerol 3-phosphate + Tetradecanoyl-CoA (n-C14:0CoA) → CoA + 1,2-ditetradecanoyl-sn-glycerol 3-phosphate  (cytosol)
   Genes: g.31680.CDS.805
   MetaNetX MNXR94333

14. CDP-diacylglycerol synthetase (n-C14:0), EC 2.7.7.41
   CTP + H+ + 1,2-ditetradecanoyl-sn-glycerol 3-phosphate → CDP-1,2-ditetradecanoylglycerol + Diphosphate  (cytosol)
   Genes: g.31680.CDS.1529 or g.31680.CDS.170
   MetaNetX MNXR82152

15. Phosphatidylglycerol synthase (n-C14:0), EC 2.7.8.5
   CDP-1,2-ditetradecanoylglycerol + Glycerol 3-phosphate → CMP + H+ + Phosphatidylglycerophosphate (ditetradecanoyl, n-C14:0)  (cytosol)
   Genes: g.31680.CDS.1722 or g.31680.CDS.1168
   MetaNetX MNXR69693

16. phosphatidylglycerol phosphate phosphatase (n-C14:0), EC 3.1.3.27
   H2O + Phosphatidylglycerophosphate (ditetradecanoyl, n-C14:0) → Phosphatidylglycerol (ditetradecanoyl, n-C14:0) + phosphate  (cytosol)
   Genes: g.31680.CDS.1546
   MetaNetX MNXR94243

17. myristoyl-cardiolipin synthase, EC 2.7.8.-
   2 Phosphatidylglycerol (ditetradecanoyl, n-C14:0) ⇌ cardiolipin (tetratetradecanoyl, n-C14:0) + Glycerol  (cytosol)
   Genes: g.31680.CDS.1111
   MetaNetX MNXR94338

18. palmitoyl-cardiolipin synthase, EC 2.7.8.-
   2 Phosphatidylglycerol (dihexadecanoyl, n-C16:0) ⇌ cardiolipin (tetrahexadecanoyl, n-C16:0) + Glycerol  (cytosol)
   Genes: g.31680.CDS.1111
   MetaNetX MNXR80553

19. stearoyl-cardiolipin synthase, EC 2.7.8.-
   2 Phosphatidylglycerol (dioctadecanoyl, n-C18:0) ⇌ cardiolipin (tetraoctadecanoyl, n-C18:0) + Glycerol  (cytosol)
   Genes: g.31680.CDS.1111
   MetaNetX MNXR80555

20. anteisopentadecanoyl-cardiolipin synthase, EC 2.7.8.-
   2 Phosphatidylglycerol (12-methyl-tetradecanoyl, anteiso-C15) ⇌ cardiolipin (12-methyl-tetradecanoyl, anteiso-C15) + Glycerol  (cytosol)
   Genes: g.31680.CDS.1111
   MetaNetX MNXR80560

21. anteisoheptadecanoyl-cardiolipin synthase, EC 2.7.8.-
   2 Phosphatidylglycerol (14-methyl-hexadecanoyl, anteiso-C17) ⇌ cardiolipin (14-methyl-hexadecanoyl, anteiso-C17) + Glycerol  (cytosol)
   Genes: g.31680.CDS.1111
   MetaNetX MNXR80557

22. isotetradecanoyl-cardiolipin synthase, EC 2.7.8.-
   2 Phosphatidylglycerol (12-methyltridecanoyl, iso-C14) ⇌ cardiolipin (12-methyl-tridecanoyl, iso-C14) + Glycerol  (cytosol)
   Genes: g.31680.CDS.1111
   MetaNetX MNXR80558

23. isopentadecanoyl-cardiolipin synthase, EC 2.7.8.-
   2 Phosphatidylglycerol (13-methyltetradecanoyl, iso-C15) ⇌ cardiolipin (13-methyl-tetradecanoyl, iso-C15) + Glycerol  (cytosol)
   Genes: g.31680.CDS.1111
   MetaNetX MNXR80559

24. isohexadecanoyl-cardiolipin synthase, EC 2.7.8.-
   2 Phosphatidylglycerol (14-methylpentadecanoyl, iso-C16) ⇌ cardiolipin (14-methyl-pentadecanoyl, iso-C16) + Glycerol  (cytosol)
   Genes: g.31680.CDS.1111
   MetaNetX MNXR80561

25. isoheptadecanoyl-cardiolipin synthase, EC 2.7.8.-
   2 Phosphatidylglycerol (15-methyl-hexadecanoyl, iso-C17) ⇌ cardiolipin (15-methyl-hexadecanoyl, iso-C17) + Glycerol  (cytosol)
   Genes: g.31680.CDS.1111
   MetaNetX MNXR80556

26. Glycerol dehydrogenase, EC 1.1.1.6
   Glycerol + NAD+ → glycerone + H+ + NADH  (cytosol)
   Genes: g.31680.CDS.459 or g.31680.CDS.459
   MetaNetX MNXR69172

27. dihydroxyacetone kinase, EC 2.7.1.29
   ATP + glycerone → ADP + Dihydroxyacetone phosphate + H+  (cytosol)
   Genes: g.31680.CDS.589
   MetaNetX MNXR1537

28. Glycerol-3-Phosphate Dehydrogenase (NAD), EC 1.1.1.94
   Glycerol 3-phosphate + NAD+ ⇌ Dihydroxyacetone phosphate + H+ + NADH  (cytosol)
   Genes: g.31680.CDS.1256 or g.31680.CDS.1256
   MetaNetX MNXR2438

29. Glycerol Kinase, EC 2.7.1.30
   ATP + Glycerol → ADP + Glycerol 3-phosphate + H+  (cytosol)
   Genes: g.31680.CDS.591
   Rhea 21647; KEGG R00847; MetaNetX MNXR100348

30. glycerol-3-phosphate acyltransferase (C12:0), EC 2.3.1.15
   Dodecanoyl-ACP (n-C12:0ACP) + Glycerol 3-phosphate → 1-acyl-sn-glycerol 3-phosphate(2-) + acyl carrier protein  (cytosol)
   Genes: g.31680.CDS.763 and g.31680.CDS.768
   MetaNetX MNXR55513

31. 1-tetradecanoyl-sn-glycerol 3-phosphate O-acyltransferase (n-C12:0), EC 2.3.1.51
   1-acyl-sn-glycerol 3-phosphate(2-) + Dodecanoyl-ACP (n-C12:0ACP) → acyl carrier protein + 1,2-didodecanoyl-sn-glycerol 3-phosphate  (cytosol)
   Genes: g.31680.CDS.805
   MetaNetX MNXR68311

32. CDP-diacylglycerol synthetase (n-C12:0), EC 2.7.7.41
   CTP + H+ + 1,2-didodecanoyl-sn-glycerol 3-phosphate → CDP-1,2-didodecanoylglycerol + Diphosphate  (cytosol)
   Genes: g.31680.CDS.170 or g.31680.CDS.1529
   MetaNetX MNXR68647

33. Phosphatidylglycerol synthase (n-C12:0), EC 2.7.8.5
   CDP-1,2-didodecanoylglycerol + Glycerol 3-phosphate → CMP + H+ + Phosphatidylglycerophosphate (didodecanoyl, n-C12:0)  (cytosol)
   Genes: g.31680.CDS.1168 or g.31680.CDS.1722
   MetaNetX MNXR69692

34. phosphatidylglycerol phosphate phosphatase (n-C14:0), EC 3.1.3.27
   H2O + Phosphatidylglycerophosphate (didodecanoyl, n-C12:0) → Phosphatidylglycerol (didodecanoyl, n-C12:0) + phosphate  (cytosol)
   Genes: g.31680.CDS.1546
   MetaNetX MNXR69680

35. Phosphatidylserine syntase (n-C12:0), EC 2.7.8.8
   CDP-1,2-didodecanoylglycerol + L-serine → CMP + H+ + phosphatidylserine (didodecanoyl, n-C12:0)  (cytosol)
   Genes: g.31680.CDS.124
   MetaNetX MNXR69812

36. Phosphatidylserine decarboxylase (n-C12:0), EC 4.1.1.65
   H+ + phosphatidylserine (didodecanoyl, n-C12:0) → CO2 + phosphatidylethanolamine (didodecanoyl, n-C12:0)  (cytosol)
   Genes: g.31680.CDS.140
   MetaNetX MNXR84034

37. glycerol-3-phosphate acyltransferase (C14:0), EC 2.3.1.15
   Glycerol 3-phosphate + Myristoyl-ACP (n-C14:0ACP) → 1-tetradecanoyl-sn-glycerol 3-phosphate + acyl carrier protein  (cytosol)
   Genes: g.31680.CDS.763 and g.31680.CDS.768
   MetaNetX MNXR69065

38. 1-tetradecanoyl-sn-glycerol 3-phosphate O-acyltransferase (n-C14:0), EC 2.3.1.51
   1-tetradecanoyl-sn-glycerol 3-phosphate + Myristoyl-ACP (n-C14:0ACP) → acyl carrier protein + 1,2-ditetradecanoyl-sn-glycerol 3-phosphate  (cytosol)
   Genes: g.31680.CDS.805
   MetaNetX MNXR81582

39. glycerol-3-phosphate acyltransferase (C14:1), EC 2.3.1.15
   Glycerol 3-phosphate + cis-tetradec-7-enoyl-[acyl-carrier protein] (n-C14:1) → 1-tetradec-7-enoyl-sn-glycerol 3-phosphate + acyl carrier protein  (cytosol)
   Genes: g.31680.CDS.768 and g.31680.CDS.763
   MetaNetX MNXR69066

40. 1-tetradec-7-enoyl-sn-glycerol 3-phosphate O-acyltransferase (n-C14:1), EC 2.3.1.51
   1-tetradec-7-enoyl-sn-glycerol 3-phosphate + cis-tetradec-7-enoyl-[acyl-carrier protein] (n-C14:1) → acyl carrier protein + 1,2-ditetradec-7-enoyl-sn-glycerol 3-phosphate  (cytosol)
   Genes: g.31680.CDS.805
   MetaNetX MNXR68313

41. CDP-diacylglycerol synthetase (n-C14:1), EC 2.7.7.41
   CTP + H+ + 1,2-ditetradec-7-enoyl-sn-glycerol 3-phosphate → CDP-1,2-ditetradec-7-enoylglycerol + Diphosphate  (cytosol)
   Genes: g.31680.CDS.1529 or g.31680.CDS.170
   MetaNetX MNXR68649

42. Phosphatidylglycerol synthase (n-C14:1), EC 2.7.8.5
   CDP-1,2-ditetradec-7-enoylglycerol + Glycerol 3-phosphate → CMP + H+ + Phosphatidylglycerophosphate (ditetradec-7-enoyl, n-C14:1)  (cytosol)
   Genes: g.31680.CDS.1722 or g.31680.CDS.1168
   MetaNetX MNXR69694

43. phosphatidylglycerol phosphate phosphatase (n-C14:1), EC 3.1.3.27
   H2O + Phosphatidylglycerophosphate (ditetradec-7-enoyl, n-C14:1) → Phosphatidylglycerol (ditetradec-7-enoyl, n-C14:1) + phosphate  (cytosol)
   Genes: g.31680.CDS.1546
   MetaNetX MNXR94244

44. Phosphatidylserine syntase (n-C14:1), EC 2.7.8.8
   CDP-1,2-ditetradec-7-enoylglycerol + L-serine → CMP + H+ + phosphatidylserine (ditetradec-7-enoyl, n-C14:1)  (cytosol)
   Genes: g.31680.CDS.124
   MetaNetX MNXR69814

45. Phosphatidylserine decarboxylase (n-C14:1), EC 4.1.1.65
   H+ + phosphatidylserine (ditetradec-7-enoyl, n-C14:1) → CO2 + phosphatidylethanolamine (ditetradec-7-enoyl, n-C14:1)  (cytosol)
   Genes: g.31680.CDS.140
   MetaNetX MNXR94266

46. glycerol-3-phosphate acyltransferase (C16:0), EC 2.3.1.15
   Glycerol 3-phosphate + Palmitoyl-ACP (n-C16:0ACP) → 1-hexadecanoyl-sn-glycerol 3-phosphate + acyl carrier protein  (cytosol)
   Genes: g.31680.CDS.768 and g.31680.CDS.763
   MetaNetX MNXR69067

47. palmitoyl-1-acylglycerol-3-phosphate O-acyltransferase, EC 2.3.1.51
   1-hexadecanoyl-sn-glycerol 3-phosphate + Palmitoyl-CoA (n-C16:0CoA) → CoA + 1,2-dihexadecanoyl-sn-glycerol 3-phosphate  (cytosol)
   Genes: g.31680.CDS.805
   MetaNetX MNXR94332

48. CDP-diacylglycerol synthetase (n-C16:0), EC 2.7.7.41
   CTP + H+ + 1,2-dihexadecanoyl-sn-glycerol 3-phosphate → CDP-1,2-dihexadecanoylglycerol + Diphosphate  (cytosol)
   Genes: g.31680.CDS.1529 or g.31680.CDS.170
   MetaNetX MNXR82153

49. Phosphatidylglycerol synthase (n-C16:0), EC 2.7.8.5
   CDP-1,2-dihexadecanoylglycerol + Glycerol 3-phosphate → CMP + H+ + Phosphatidylglycerophosphate (dihexadecanoyl, n-C16:0)  (cytosol)
   Genes: g.31680.CDS.1722 or g.31680.CDS.1168
   MetaNetX MNXR69695

50. phosphatidylglycerol phosphate phosphatase (n-C16:0), EC 3.1.3.27
   H2O + Phosphatidylglycerophosphate (dihexadecanoyl, n-C16:0) → Phosphatidylglycerol (dihexadecanoyl, n-C16:0) + phosphate  (cytosol)
   Genes: g.31680.CDS.1546
   MetaNetX MNXR69683

51. Phosphatidylserine syntase (n-C16:0), EC 2.7.8.8
   CDP-1,2-dihexadecanoylglycerol + L-serine → CMP + H+ + phosphatidylserine (dihexadecanoyl, n-C16:0)  (cytosol)
   Genes: g.31680.CDS.124
   MetaNetX MNXR69815

52. Phosphatidylserine decarboxylase (n-C16:0), EC 4.1.1.65
   H+ + phosphatidylserine (dihexadecanoyl, n-C16:0) → CO2 + phosphatidylethanolamine (dihexadecanoyl, n-C16:0)  (cytosol)
   Genes: g.31680.CDS.140
   MetaNetX MNXR69804

53. 1-hexadecanoyl-sn-glycerol 3-phosphate O-acyltransferase (n-C16:0), EC 2.3.1.51
   1-hexadecanoyl-sn-glycerol 3-phosphate + Palmitoyl-ACP (n-C16:0ACP) → acyl carrier protein + 1,2-dihexadecanoyl-sn-glycerol 3-phosphate  (cytosol)
   Genes: g.31680.CDS.805
   MetaNetX MNXR81583

54. glycerol-3-phosphate acyltransferase (C16:1), EC 2.3.1.15
   Glycerol 3-phosphate + cis-hexadec-9-enoyl-[acyl-carrier protein] (n-C16:1) → 1-hexadec-9-enoyl-sn-glycerol 3-phosphate + acyl carrier protein  (cytosol)
   Genes: g.31680.CDS.763 and g.31680.CDS.768
   MetaNetX MNXR82925

55. 1-hexadec-7-enoyl-sn-glycerol 3-phosphate O-acyltransferase (n-C16:1), EC 2.3.1.51
   1-hexadec-9-enoyl-sn-glycerol 3-phosphate + cis-hexadec-9-enoyl-[acyl-carrier protein] (n-C16:1) → acyl carrier protein + 1,2-dihexadec-9-enoyl-sn-glycerol 3-phosphate  (cytosol)
   Genes: g.31680.CDS.805
   MetaNetX MNXR81585

56. CDP-diacylglycerol synthetase (n-C16:1), EC 2.7.7.41
   CTP + H+ + 1,2-dihexadec-9-enoyl-sn-glycerol 3-phosphate → CDP-1,2-dihexadec-9-enoylglycerol + Diphosphate  (cytosol)
   Genes: g.31680.CDS.170 or g.31680.CDS.1529
   MetaNetX MNXR68652

57. Phosphatidylglycerol synthase (n-C16:1), EC 2.7.8.5
   CDP-1,2-dihexadec-9-enoylglycerol + Glycerol 3-phosphate → CMP + H+ + Phosphatidylglycerophosphate (dihexadec-9-enoyl, n-C16:1)  (cytosol)
   Genes: g.31680.CDS.1168 or g.31680.CDS.1722
   MetaNetX MNXR69697

58. phosphatidylglycerol phosphate phosphatase (n-C16:1), EC 3.1.3.27
   H2O + Phosphatidylglycerophosphate (dihexadec-9-enoyl, n-C16:1) → Phosphatidylglycerol (dihexadec-9-enoyl, n-C16:1) + phosphate  (cytosol)
   Genes: g.31680.CDS.1546
   MetaNetX MNXR69685

59. Phosphatidylserine syntase (n-C16:1), EC 2.7.8.8
   CDP-1,2-dihexadec-9-enoylglycerol + L-serine → CMP + H+ + phosphatidylserine (dihexadec-9-enoyl, n-C16:1)  (cytosol)
   Genes: g.31680.CDS.124
   MetaNetX MNXR69816

60. Phosphatidylserine decarboxylase (n-C16:1), EC 4.1.1.65
   H+ + phosphatidylserine (dihexadec-9-enoyl, n-C16:1) → CO2 + phosphatidylethanolamine (dihexadec-9enoyl, n-C16:1)  (cytosol)
   Genes: g.31680.CDS.140
   MetaNetX MNXR84036

61. glycerol-3-phosphate acyltransferase (C18:0), EC 2.3.1.15
   Glycerol 3-phosphate + Octadecanoyl-ACP (n-C18:0ACP) → 1-octadecanoyl-sn-glycerol 3-phosphate + acyl carrier protein  (cytosol)
   Genes: g.31680.CDS.768 and g.31680.CDS.763
   MetaNetX MNXR82926

62. stearoyl-1-acylglycerol-3-phosphate O-acyltransferase, EC 2.3.1.51
   1-octadecanoyl-sn-glycerol 3-phosphate + Stearoyl-CoA (n-C18:0CoA) → CoA + 1,2-dioctadecanoyl-sn-glycerol 3-phosphate  (cytosol)
   Genes: g.31680.CDS.805
   MetaNetX MNXR94334

63. CDP-diacylglycerol synthetase (n-C18:0), EC 2.7.7.41
   CTP + H+ + 1,2-dioctadecanoyl-sn-glycerol 3-phosphate → CDP-1,2-dioctadecanoylglycerol + Diphosphate  (cytosol)
   Genes: g.31680.CDS.170 or g.31680.CDS.1529
   MetaNetX MNXR82154

64. Phosphatidylglycerol synthase (n-C18:0), EC 2.7.8.5
   CDP-1,2-dioctadecanoylglycerol + Glycerol 3-phosphate → CMP + H+ + Phosphatidylglycerophosphate (dioctadecanoyl, n-C18:0)  (cytosol)
   Genes: g.31680.CDS.1722 or g.31680.CDS.1168
   MetaNetX MNXR69698

65. phosphatidylglycerol phosphate phosphatase (n-C18:0), EC 3.1.3.27
   H2O + Phosphatidylglycerophosphate (dioctadecanoyl, n-C18:0) → Phosphatidylglycerol (dioctadecanoyl, n-C18:0) + phosphate  (cytosol)
   Genes: g.31680.CDS.1546
   MetaNetX MNXR69686

66. Phosphatidylserine syntase (n-C18:0), EC 2.7.8.8
   CDP-1,2-dioctadecanoylglycerol + L-serine → CMP + H+ + phosphatidylserine (dioctadecanoyl, n-C18:0)  (cytosol)
   Genes: g.31680.CDS.124
   MetaNetX MNXR69817

67. Phosphatidylserine decarboxylase (n-C18:0), EC 4.1.1.65
   H+ + phosphatidylserine (dioctadecanoyl, n-C18:0) → CO2 + phosphatidylethanolamine (dioctadecanoyl, n-C18:0)  (cytosol)
   Genes: g.31680.CDS.140
   MetaNetX MNXR69806

68. 1-octadecanoyl-sn-glycerol 3-phosphate O-acyltransferase (n-C18:0), EC 2.3.1.51
   1-octadecanoyl-sn-glycerol 3-phosphate + Octadecanoyl-ACP (n-C18:0ACP) → acyl carrier protein + 1,2-dioctadecanoyl-sn-glycerol 3-phosphate  (cytosol)
   Genes: g.31680.CDS.805
   MetaNetX MNXR81586

69. glycerol-3-phosphate acyltransferase (C18:1), EC 2.3.1.15
   Glycerol 3-phosphate + cis-octadec-11-enoyl-[acyl-carrier protein] (n-C18:1) → 1-octadec-11-enoyl-sn-glycerol 3-phosphate + acyl carrier protein  (cytosol)
   Genes: g.31680.CDS.763 and g.31680.CDS.768
   MetaNetX MNXR82928

70. 1-octadec-7-enoyl-sn-glycerol 3-phosphate O-acyltransferase (n-C18:1), EC 2.3.1.51
   1-octadec-11-enoyl-sn-glycerol 3-phosphate + cis-octadec-11-enoyl-[acyl-carrier protein] (n-C18:1) → acyl carrier protein + 1,2-dioctadec-11-enoyl-sn-glycerol 3-phosphate  (cytosol)
   Genes: g.31680.CDS.805
   MetaNetX MNXR81588

71. CDP-diacylglycerol synthetase (n-C18:1), EC 2.7.7.41
   CTP + H+ + 1,2-dioctadec-11-enoyl-sn-glycerol 3-phosphate → CDP-1,2-dioctadec-11-enoylglycerol + Diphosphate  (cytosol)
   Genes: g.31680.CDS.1529 or g.31680.CDS.170
   MetaNetX MNXR68654

72. Phosphatidylglycerol synthase (n-C18:1), EC 2.7.8.5
   CDP-1,2-dioctadec-11-enoylglycerol + Glycerol 3-phosphate → CMP + H+ + Phosphatidylglycerophosphate (dioctadec-11-enoyl, n-C18:1)  (cytosol)
   Genes: g.31680.CDS.1722 or g.31680.CDS.1168
   MetaNetX MNXR69699

73. phosphatidylglycerol phosphate phosphatase (n-C18:1), EC 3.1.3.27
   H2O + Phosphatidylglycerophosphate (dioctadec-11-enoyl, n-C18:1) → Phosphatidylglycerol (dioctadec-11-enoyl, n-C18:1) + phosphate  (cytosol)
   Genes: g.31680.CDS.1546
   MetaNetX MNXR69687

74. Phosphatidylserine syntase (n-C18:1), EC 2.7.8.8
   CDP-1,2-dioctadec-11-enoylglycerol + L-serine → CMP + H+ + phosphatidylserine (dioctadec-11-enoyl, n-C18:1)  (cytosol)
   Genes: g.31680.CDS.124
   MetaNetX MNXR69818

75. Phosphatidylserine decarboxylase (n-C18:1), EC 4.1.1.65
   H+ + phosphatidylserine (dioctadec-11-enoyl, n-C18:1) → CO2 + phosphatidylethanolamine (dioctadec-11-enoyl, n-C18:1)  (cytosol)
   Genes: g.31680.CDS.140
   MetaNetX MNXR69807

76. anteisopentadecanoyl-glycerol-3-phosphate O-acyltransferase, EC 2.3.1.15
   fa4coa,Anteiso-C15:0 CoA Anteisopentadecanoyl-CoA + Glycerol 3-phosphate + H+ → 1-anteisopentadecanoyl-sn-glycerol 3-phosphate (12-methyl-tetradecanoyl, anteiso-C15) + CoA  (cytosol)
   Genes: g.31680.CDS.763 and g.31680.CDS.768
   MetaNetX MNXR28666

77. anteisopentadecanoyl-1-acylglycerol-3-phosphate O-acyltransferase, EC 2.3.1.51
   1-anteisopentadecanoyl-sn-glycerol 3-phosphate (12-methyl-tetradecanoyl, anteiso-C15) + fa4coa,Anteiso-C15:0 CoA Anteisopentadecanoyl-CoA → CoA + H+ + 1,2-dianteisopentadecanoyl-sn-glycerol 3-phosphate (12-methyl-tetradecanoyl, anteiso-C15)  (cytosol)
   Genes: g.31680.CDS.805
   MetaNetX MNXR28675

78. anteisopentadecanoyl-phosphatidate cytidylyltransferase, EC 2.7.7.41
   CTP + H+ + 1,2-dianteisopentadecanoyl-sn-glycerol 3-phosphate (12-methyl-tetradecanoyl, anteiso-C15) → CDP-1,2-dianteisopentadecanoylglycerol (12-methyl-tetradecanoyl, anteiso-C15) + Diphosphate  (cytosol)
   Genes: g.31680.CDS.1529 or g.31680.CDS.170
   MetaNetX MNXR80505

79. anteisopentadecanoyl-CDPdiacylglycerolsn-glycerol-3-phosphate 3-phosphatidyltransferase, EC 2.7.8.5
   CDP-1,2-dianteisopentadecanoylglycerol (12-methyl-tetradecanoyl, anteiso-C15) + Glycerol 3-phosphate → CMP + H+ + Phosphatidylglycerophosphate (12-methyl-tetradecanoyl, anteiso-C15)  (cytosol)
   Genes: g.31680.CDS.1168 or g.31680.CDS.1722
   MetaNetX MNXR28720

80. anteisopentadecanoyl-Phosphatidylglycerophosphate phosphohydrolase, EC 3.1.3.27
   H2O + Phosphatidylglycerophosphate (12-methyl-tetradecanoyl, anteiso-C15) → Phosphatidylglycerol (12-methyl-tetradecanoyl, anteiso-C15) + phosphate  (cytosol)
   Genes: g.31680.CDS.1546
   MetaNetX MNXR28726

81. anteisopentadecanoyl-CDPdiacylglycerol-serine O-phosphatidyltransferase, EC 2.7.8.8
   CDP-1,2-dianteisopentadecanoylglycerol (12-methyl-tetradecanoyl, anteiso-C15) + L-serine → CMP + H+ + Phosphatidylserine (12-methyl-tetradecanoyl, anteiso-C15)  (cytosol)
   Genes: g.31680.CDS.124
   MetaNetX MNXR28687

82. anteisopentadecanoyl-phosphatidylserine decarboxylase, EC 4.1.1.65
   H+ + Phosphatidylserine (12-methyl-tetradecanoyl, anteiso-C15) → CO2 + Phosphatidylethanolamine (12-methyl-tetradecanoyl, anteiso-C15)  (cytosol)
   Genes: g.31680.CDS.140
   MetaNetX MNXR28693

83. anteisoheptadecanoyl-glycerol-3-phosphate O-acyltransferase, EC 2.3.1.15
   fa12coa,Anteiso-C17:0 CoA Anteisoheptadecanoyl-CoA + Glycerol 3-phosphate → 1-anteisoheptadecanoyl-sn-glycerol 3-phosphate (14-methyl-hexadecanoyl, anteiso-C17) + CoA  (cytosol)
   Genes: g.31680.CDS.768 and g.31680.CDS.763
   MetaNetX MNXR28663

84. anteisoheptadecanoyl-1-acylglycerol-3-phosphate O-acyltransferase, EC 2.3.1.51
   1-anteisoheptadecanoyl-sn-glycerol 3-phosphate (14-methyl-hexadecanoyl, anteiso-C17) + fa12coa,Anteiso-C17:0 CoA Anteisoheptadecanoyl-CoA → CoA + 1,2-dianteisoheptadecanoyl-sn-glycerol 3-phosphate (14-methyl-hexadecanoyl, anteiso-C17)  (cytosol)
   Genes: g.31680.CDS.805
   MetaNetX MNXR28671

85. anteisoheptadecanoyl-phosphatidate cytidylyltransferase, EC 2.7.7.41
   CTP + H+ + 1,2-dianteisoheptadecanoyl-sn-glycerol 3-phosphate (14-methyl-hexadecanoyl, anteiso-C17) → CDP-1,2-dianteisoheptadecanoylglycerol (14-methyl-hexadecanoyl, anteiso-C17) + Diphosphate  (cytosol)
   Genes: g.31680.CDS.170 or g.31680.CDS.1529
   MetaNetX MNXR80502

86. anteisoheptadecanoyl-CDPdiacylglycerolsn-glycerol-3-phosphate 3-phosphatidyltransferase, EC 2.7.8.5
   CDP-1,2-dianteisoheptadecanoylglycerol (14-methyl-hexadecanoyl, anteiso-C17) + Glycerol 3-phosphate → CMP + H+ + Phosphatidylglycerophosphate (14-methyl-hexadecanoyl, anteiso-C17)  (cytosol)
   Genes: g.31680.CDS.1722 or g.31680.CDS.1168
   MetaNetX MNXR28717

87. anteisoheptadecanoyl-Phosphatidylglycerophosphate phosphohydrolase, EC 3.1.3.27
   H2O + Phosphatidylglycerophosphate (14-methyl-hexadecanoyl, anteiso-C17) → Phosphatidylglycerol (14-methyl-hexadecanoyl, anteiso-C17) + phosphate  (cytosol)
   Genes: g.31680.CDS.1546
   MetaNetX MNXR28723

88. anteisoheptadecanoyl-CDPdiacylglycerol-serine O-phosphatidyltransferase, EC 2.7.8.8
   CDP-1,2-dianteisoheptadecanoylglycerol (14-methyl-hexadecanoyl, anteiso-C17) + L-serine → CMP + H+ + Phosphatidylserine (14-methyl-hexadecanoyl, anteiso-C17)  (cytosol)
   Genes: g.31680.CDS.124
   MetaNetX MNXR28684

89. anteisoheptadecanoyl-phosphatidylserine decarboxylase, EC 4.1.1.65
   H+ + Phosphatidylserine (14-methyl-hexadecanoyl, anteiso-C17) → CO2 + Phosphatidylethanolamine (14-methyl-hexadecanoyl, anteiso-C17)  (cytosol)
   Genes: g.31680.CDS.140
   MetaNetX MNXR28690

90. isotetradecanoyl-glycerol-3-phosphate O-acyltransferase, EC 2.3.1.15
   Glycerol 3-phosphate + H+ + fa1coa,Iso-C14:0 CoA Isotetradecanoyl-CoA → 1-isotetradecanoyl-sn-glycerol 3-phosphate (12-methyl-tridecanoyl, iso-C14) + CoA  (cytosol)
   Genes: g.31680.CDS.768 and g.31680.CDS.763
   MetaNetX MNXR28664

91. isotetradecanoyl-1-acylglycerol-3-phosphate O-acyltransferase, EC 2.3.1.51
   1-isotetradecanoyl-sn-glycerol 3-phosphate (12-methyl-tridecanoyl, iso-C14) + fa1coa,Iso-C14:0 CoA Isotetradecanoyl-CoA → CoA + H+ + 1,2-diisotetradecanoyl-sn-glycerol 3-phosphate (12-methyl-tridecanoyl, iso-C14)  (cytosol)
   Genes: g.31680.CDS.805
   MetaNetX MNXR28673

92. isotetradecanoyl-phosphatidate cytidylyltransferase, EC 2.7.7.41
   CTP + H+ + 1,2-diisotetradecanoyl-sn-glycerol 3-phosphate (12-methyl-tridecanoyl, iso-C14) → CDP-1,2-diisotetradecanoylglycerol (12-methyl-tridecanoyl, iso-C14) + Diphosphate  (cytosol)
   Genes: g.31680.CDS.170 or g.31680.CDS.1529
   MetaNetX MNXR80503

93. isotetradecanoyl-CDPdiacylglycerolsn-glycerol-3-phosphate 3-phosphatidyltransferase, EC 2.7.8.5
   CDP-1,2-diisotetradecanoylglycerol (12-methyl-tridecanoyl, iso-C14) + Glycerol 3-phosphate → CMP + H+ + Phosphatidylglycerophosphate (12-methyltridecanoyl, iso-C14)  (cytosol)
   Genes: g.31680.CDS.1722 or g.31680.CDS.1168
   MetaNetX MNXR28718

94. isotetradecanoyl-Phosphatidylglycerophosphate phosphohydrolase, EC 3.1.3.27
   H2O + Phosphatidylglycerophosphate (12-methyltridecanoyl, iso-C14) → Phosphatidylglycerol (12-methyltridecanoyl, iso-C14) + phosphate  (cytosol)
   Genes: g.31680.CDS.1546
   MetaNetX MNXR28724

95. isotetradecanoyl-CDPdiacylglycerol-serine O-phosphatidyltransferase, EC 2.7.8.8
   CDP-1,2-diisotetradecanoylglycerol (12-methyl-tridecanoyl, iso-C14) + L-serine → CMP + H+ + Phosphatidylserine (12-methyl-tridecanoyl, iso-C14)  (cytosol)
   Genes: g.31680.CDS.124
   MetaNetX MNXR28685

96. isotetradecanoyl-phosphatidylserine decarboxylase, EC 4.1.1.65
   H+ + Phosphatidylserine (12-methyl-tridecanoyl, iso-C14) → CO2 + Phosphatidylethanolamine (12-methyl-tridecanoyl, iso-C14)  (cytosol)
   Genes: g.31680.CDS.140
   MetaNetX MNXR28691

97. isopentadecanoyl-glycerol-3-phosphate O-acyltransferase, EC 2.3.1.15
   Glycerol 3-phosphate + H+ + fa3coa,Iso-C15:0 CoA Isopentadecanoyl-CoA → 1-isopentadecanoyl-sn-glycerol 3-phosphate (13-methyl-tetradecanoyl, iso-C15) + CoA  (cytosol)
   Genes: g.31680.CDS.763 and g.31680.CDS.768
   MetaNetX MNXR28665

98. isopentadecanoyl-1-acylglycerol-3-phosphate O-acyltransferase, EC 2.3.1.51
   1-isopentadecanoyl-sn-glycerol 3-phosphate (13-methyl-tetradecanoyl, iso-C15) + fa3coa,Iso-C15:0 CoA Isopentadecanoyl-CoA → CoA + H+ + 1,2-diisopentadecanoyl-sn-glycerol 3-phosphate (13-methyl-tetradecanoyl, iso-C15)  (cytosol)
   Genes: g.31680.CDS.805
   MetaNetX MNXR28674

99. isopentadecanoyl-phosphatidate cytidylyltransferase, EC 2.7.7.41
   CTP + H+ + 1,2-diisopentadecanoyl-sn-glycerol 3-phosphate (13-methyl-tetradecanoyl, iso-C15) → CDP-1,2-diisopentadecanoylglycerol (13-methyl-tetradecanoyl, iso-C15) + Diphosphate  (cytosol)
   Genes: g.31680.CDS.170 or g.31680.CDS.1529
   MetaNetX MNXR80504

100. isopentadecanoyl-CDPdiacylglycerolsn-glycerol-3-phosphate 3-phosphatidyltransferase, EC 2.7.8.5
   CDP-1,2-diisopentadecanoylglycerol (13-methyl-tetradecanoyl, iso-C15) + Glycerol 3-phosphate → CMP + H+ + Phosphatidylglycerophosphate (13-methyltetradecanoyl, iso-C15)  (cytosol)
   Genes: g.31680.CDS.1168 or g.31680.CDS.1722
   MetaNetX MNXR28719

101. isopentadecanoyl-Phosphatidylglycerophosphate phosphohydrolase, EC 3.1.3.27
   H2O + Phosphatidylglycerophosphate (13-methyltetradecanoyl, iso-C15) → Phosphatidylglycerol (13-methyltetradecanoyl, iso-C15) + phosphate  (cytosol)
   Genes: g.31680.CDS.1546
   MetaNetX MNXR28725

102. isopentadecanoyl-CDPdiacylglycerol-serine O-phosphatidyltransferase, EC 2.7.8.8
   CDP-1,2-diisopentadecanoylglycerol (13-methyl-tetradecanoyl, iso-C15) + L-serine → CMP + H+ + Phosphatidylserine (13-methyl-tetradecanoyl, iso-C15)  (cytosol)
   Genes: g.31680.CDS.124
   MetaNetX MNXR28686

103. isopentadecanoyl-phosphatidylserine decarboxylase, EC 4.1.1.65
   H+ + Phosphatidylserine (13-methyl-tetradecanoyl, iso-C15) → CO2 + Phosphatidylethanolamine (13-methyl-tetradecanoyl, iso-C15)  (cytosol)
   Genes: g.31680.CDS.140
   MetaNetX MNXR28692

104. isohexadecanoyl-glycerol-3-phosphate O-acyltransferase, EC 2.3.1.15
   Glycerol 3-phosphate + H+ + fa6coa,Iso-C16:0 CoA Isohexadecanoyl-CoA → 1-isohexadecanoyl-sn-glycerol 3-phosphate (14-methyl-pentadecanoyl, iso-C16) + CoA  (cytosol)
   Genes: g.31680.CDS.763 and g.31680.CDS.768
   MetaNetX MNXR28667

105. isohexadecanoyl-1-acylglycerol-3-phosphate O-acyltransferase, EC 2.3.1.51
   1-isohexadecanoyl-sn-glycerol 3-phosphate (14-methyl-pentadecanoyl, iso-C16) + fa6coa,Iso-C16:0 CoA Isohexadecanoyl-CoA → CoA + H+ + 1,2-diisohexadecanoyl-sn-glycerol 3-phosphate (14-methyl-pentadecanoyl, iso-C16)  (cytosol)
   Genes: g.31680.CDS.805
   MetaNetX MNXR28676

106. isohexadecanoyl-phosphatidate cytidylyltransferase, EC 2.7.7.41
   CTP + H+ + 1,2-diisohexadecanoyl-sn-glycerol 3-phosphate (14-methyl-pentadecanoyl, iso-C16) → CDP-1,2-diisohexadecanoylglycerol (14-methyl-pentadecanoyl, iso-C16) + Diphosphate  (cytosol)
   Genes: g.31680.CDS.170 or g.31680.CDS.1529
   MetaNetX MNXR80506

107. isohexadecanoyl-CDPdiacylglycerolsn-glycerol-3-phosphate 3-phosphatidyltransferase, EC 2.7.8.5
   CDP-1,2-diisohexadecanoylglycerol (14-methyl-pentadecanoyl, iso-C16) + Glycerol 3-phosphate → CMP + H+ + Phosphatidylglycerophosphate (14-methylpentadecanoyl, iso-C16)  (cytosol)
   Genes: g.31680.CDS.1722 or g.31680.CDS.1168
   MetaNetX MNXR28721

108. isohexadecanoyl-Phosphatidylglycerophosphate phosphohydrolase, EC 3.1.3.27
   H2O + Phosphatidylglycerophosphate (14-methylpentadecanoyl, iso-C16) → Phosphatidylglycerol (14-methylpentadecanoyl, iso-C16) + phosphate  (cytosol)
   Genes: g.31680.CDS.1546
   MetaNetX MNXR28727

109. isohexadecanoyl-CDPdiacylglycerol-serine O-phosphatidyltransferase, EC 2.7.8.8
   CDP-1,2-diisohexadecanoylglycerol (14-methyl-pentadecanoyl, iso-C16) + L-serine → CMP + H+ + Phosphatidylserine (14-methyl-pentadecanoyl, iso-C16)  (cytosol)
   Genes: g.31680.CDS.124
   MetaNetX MNXR28688

110. isohexadecanoyl-phosphatidylserine decarboxylase, EC 4.1.1.65
   H+ + Phosphatidylserine (14-methyl-pentadecanoyl, iso-C16) → CO2 + Phosphatidylethanolamine (14-methyl-pentadecanoyl, iso-C16)  (cytosol)
   Genes: g.31680.CDS.140
   MetaNetX MNXR28694

111. isoheptadecanoyl-glycerol-3-phosphate O-acyltransferase, EC 2.3.1.15
   Glycerol 3-phosphate + fa11coa, Iso-C17:0 CoA Isoheptadecanoyl-CoA → 1-isoheptadecanoyl-sn-glycerol 3-phosphate (15-methyl-hexadecanoyl, iso-C17) + CoA  (cytosol)
   Genes: g.31680.CDS.763 and g.31680.CDS.768
   MetaNetX MNXR28662

112. isoheptadecanoyl-1-acylglycerol-3-phosphate O-acyltransferase, EC 2.3.1.51
   1-isoheptadecanoyl-sn-glycerol 3-phosphate (15-methyl-hexadecanoyl, iso-C17) + fa11coa, Iso-C17:0 CoA Isoheptadecanoyl-CoA → CoA + 1,2-diisoheptadecanoyl-sn-glycerol 3-phosphate (15-methyl-hexadecanoyl, iso-C17)  (cytosol)
   Genes: g.31680.CDS.805
   MetaNetX MNXR28672

113. isoheptadecanoyl-phosphatidate cytidylyltransferase, EC 2.7.7.41
   CTP + H+ + 1,2-diisoheptadecanoyl-sn-glycerol 3-phosphate (15-methyl-hexadecanoyl, iso-C17) → CDP-1,2-diisoheptadecanoylglycerol (15-methyl-hexadecanoyl, iso-C17) + Diphosphate  (cytosol)
   Genes: g.31680.CDS.170 or g.31680.CDS.1529
   MetaNetX MNXR80501

114. isoheptadecanoyl-CDPdiacylglycerolsn-glycerol-3-phosphate 3-phosphatidyltransferase, EC 2.7.8.5
   CDP-1,2-diisoheptadecanoylglycerol (15-methyl-hexadecanoyl, iso-C17) + Glycerol 3-phosphate → CMP + H+ + Phosphatidylglycerophosphate (15-methyl-hexadecanoyl, iso-C17)  (cytosol)
   Genes: g.31680.CDS.1722 or g.31680.CDS.1168
   MetaNetX MNXR28716

115. isoheptadecanoyl-Phosphatidylglycerophosphate phosphohydrolase, EC 3.1.3.27
   H2O + Phosphatidylglycerophosphate (15-methyl-hexadecanoyl, iso-C17) → Phosphatidylglycerol (15-methyl-hexadecanoyl, iso-C17) + phosphate  (cytosol)
   Genes: g.31680.CDS.1546
   MetaNetX MNXR28722

116. isoheptadecanoyl-CDPdiacylglycerol-serine O-phosphatidyltransferase, EC 2.7.8.8
   CDP-1,2-diisoheptadecanoylglycerol (15-methyl-hexadecanoyl, iso-C17) + L-serine → CMP + H+ + Phosphatidylserine (15-methyl-hexadecanoyl, iso-C17)  (cytosol)
   Genes: g.31680.CDS.124
   MetaNetX MNXR28683

117. isoheptadecanoyl-phosphatidylserine decarboxylase, EC 4.1.1.65
   H+ + Phosphatidylserine (15-methyl-hexadecanoyl, iso-C17) → CO2 + Phosphatidylethanolamine (15-methyl-hexadecanoyl, iso-C17)  (cytosol)
   Genes: g.31680.CDS.140
   MetaNetX MNXR28689

118. glycerol-3-phosphate dehydrogenase (NADP), EC 1.1.1.94
   Glycerol 3-phosphate + NADP+ → Dihydroxyacetone phosphate + H+ + NADPH  (cytosol)
   Genes: g.31680.CDS.1256 or g.31680.CDS.1256
   Rhea 11099; KEGG R00844; MetaNetX MNXR99877

119. glycerol 3 phosphate dehydrogenase FAD irreversible
   FAD + Glycerol 3-phosphate → Dihydroxyacetone phosphate + FADH2  (cytosol)
   Genes: g.31680.CDS.1333

120. Phosphatidylserine syntase (n-C14:0), EC 2.7.8.8
   CDP-1,2-ditetradecanoylglycerol + L-serine → CMP + H+ + phosphatidylserine (ditetradecanoyl, n-C14:0)  (cytosol)
   Genes: g.31680.CDS.124
   MetaNetX MNXR69813

121. Phosphatidylserine decarboxylase (n-C14:0), EC 4.1.1.65
   H+ + phosphatidylserine (ditetradecanoyl, n-C14:0) → CO2 + phosphatidylethanolamine (ditetradecanoyl, n-C14:0)  (cytosol)
   Genes: g.31680.CDS.140
   MetaNetX MNXR69802

122. 6-carboxyhexanoate-CoA ligase, EC 6.2.1.14
   ATP + CoA + Pimelate → AMP + Pimeloyl-CoA + Diphosphate  (cytosol)
   MetaNetX MNXR1141

123. Glycerophosphodiester Phosphodiesterase (Glycerophosphocholine), EC 3.1.4.2, 3.1.4.46
   sn-Glycero-3-phosphocholine + H2O → Choline + Glycerol 3-phosphate + H+  (cytosol)
   Genes: g.31680.CDS.149
   Rhea 16064; KEGG R01030; MetaNetX MNXR100410

124. Glycerophosphodiester phosphodiesterase (Glycerophosphoethanolamine), EC 3.1.4.46
   sn-Glycero-3-phosphoethanolamine + H2O → Ethanolamine + Glycerol 3-phosphate + H+  (cytosol)
   Genes: g.31680.CDS.149
   MetaNetX MNXR2803

125. Glycerophosphodiester phosphodiesterase (Glycerophosphoglycerol), EC 3.1.4.46
   Glycerophosphoglycerol + H2O → Glycerol 3-phosphate + Glycerol + H+  (cytosol)
   Genes: g.31680.CDS.149
   MetaNetX MNXR69183

126. Phosphoethanolamine Cytidyltransferase, EC 2.7.7.14
   CTP + O-phosphonatoethanaminium(1-) + H+ → CDP-ethanolamine(1-) + Diphosphate  (cytosol)
   Genes: g.31680.CDS.517
   Rhea 24595; KEGG R02038; MetaNetX MNXR102498